Gut microbiome atlas model msp_0366: Arachidonic acid metabolism
Organism: unclassified Caecibacter (metagenomic species pangenome msp_0366)
3 reactions.
The model file names no subsystems; reactions are grouped by the subsystem or pathway that their identifiers have in BiGG, VMH, KEGG or MetaCyc, so a group may be only a fragment of its pathway.

1. Glutathione: 5-HPETE oxidoreductase (rxn04840), EC 1.11.1.9
   2 GSH + 5(S)-HPETE => H2O + Oxidized glutathione + 5-HETE  (cytosol)

2. Glutathione: 15-HPETE oxidoreductase (rxn04841), EC 1.11.1.9
   2 GSH + 15(S)-HPETE => H2O + Oxidized glutathione + 15(S)-HETE  (cytosol)

3. (5-Glutamyl)-peptide:amino-acid 5-glutamyltransferase (rxn11577), EC 2.3.2.2
   Leukotriene C4 + Amino acid <=> LTD4 + 5-L-Glutamyl amino acid  (cytosol)